GDP-D-rhamnose biosynthesis

Organism: Aegilops tauschii
Source: Plant Reactome R-ATA-1119428

Inferred computationally, by protein orthology, from the curated rice pathway; names of forms and residue numbers follow that pathway's proteins.

Parent pathway: Carbohydrate metabolism

Steps:

Reaction 1: GDP-mannose 4,6-dehydratase
GDP-Man [cytosol] -> H2O [cytosol] + GDP-4-dehydro-6-deoxy-D-mannose [cytoplasm]
Catalysed by: GDP-mannose 4,6-dehydratase [Golgi membrane], GDP-mannose 4,6-dehydratase activity (EC 4.2.1.47)
Where:
  GDP-Man = GDP-alpha-D-mannose(2-)
  GDP-4-dehydro-6-deoxy-D-mannose = GDP-4-dehydro-6-deoxy-alpha-D-mannose
  GDP-mannose 4,6-dehydratase = any of AET5Gv20655300, AET2Gv21014800, Homologues of GDP-mannose 4,6 dehydratase 2 (LOC_OS06G04620.1), LOC109755754, LOC109753089, AET4Gv20525200, LOC109740359, LOC109753346, LOC109736070, AET4Gv20525100
  Homologues of GDP-mannose 4,6 dehydratase 2 (LOC_OS06G04620.1) = any of AET7Gv20208300, LOC109742548
Leads on, in another pathway, to: GDP-L-fucose synthase (in GDP-L-fucose biosynthesis I (from GDP-D-mannose))

Members (11): AET2Gv21014800, AET4Gv20525100, AET4Gv20525200, AET5Gv20655300, AET7Gv20208300, LOC109736070, LOC109740359, LOC109742548, LOC109753089, LOC109753346, LOC109755754